Path2Models BMID000000142580: Limonene and pinene degradation
Organism: Thermus sp. CCB_US3_UF1
2 reactions and 1 gene.
The model assigns no subsystems; reactions are grouped by the KEGG pathway of their KEGG reaction, so a group may be only a fragment of its pathway. Arrows are two-way because the pipeline did not curate directions.

1. trans-2-Methyl-5-isopropylhexa-2,5-dienoyl-CoA hydro-lyase (MNXR4971_i), EC 4.2.1.17
   3-Hydroxy-2,6-dimethyl-5-methylene-heptanoyl-CoA <=> trans-2-Methyl-5-isopropylhexa-2,5-dienoyl-CoA + H2O  (intracellular)
   Genes: TCCBUS3UF1_4500

2. cis-2-Methyl-5-isopropylhexa-2,5-dienoyl-CoA hydro-lyase (MNXR1023_i), EC 4.2.1.17
   3-Hydroxy-2,6-dimethyl-5-methylene-heptanoyl-CoA <=> cis-2-Methyl-5-isopropylhexa-2,5-dienoyl-CoA + H2O  (intracellular)
   Genes: TCCBUS3UF1_4500